EMBL GEMs Cloacibacillus porcorum CL 84: Pyrimidine catabolism
Organism: Cloacibacillus porcorum CL 84
3 reactions and 2 genes.
The model file names no subsystems; reactions are grouped by the subsystem or pathway that their identifiers have in BiGG, VMH, KEGG or MetaCyc, so a group may be only a fragment of its pathway.

reaction | equation | compartment | EC | gene rule | PMID
DHPM1: Dihydropyrimidinase (5,6-dihydrouracil) | 5,6-dihydrouracil + H2O → H+ + N-Carbamoyl-beta-alanine | cytosol | 3.5.2.2 | BED41_RS14740 [WP_066748039_1] | -
UPPN: B-ureidopropionase | 2 H+ + H2O + N-Carbamoyl-beta-alanine → Beta-Alanine + CO2 + Ammonium | cytosol | 3.5.1.6 | - | -
DURAD: Dihydrouracil dehydrogenase (NADP) | 5,6-dihydrouracil + NADP+ ⇌ H+ + NADPH + Uracil | cytosol | 1.3.1.2 | preA [WP_066743564_1] | -